# Pentose and glucuronate interconversions - Leminorella grimontii
KEGG pathway lgb00040
Organism: Leminorella grimontii (Prokaryotes > Bacteria > Enterobacteria > Leminorella)
Projected from a reference pathway through KEGG orthologs, so not all of it need apply to this organism.
Only part of this genome's gene assignments is listed here.
Class: Metabolism > Carbohydrate metabolism

Reactions:
  D-Xylulose <=> D-Xylulose 5-phosphate. ATP + D-Xylulose <=> ADP + D-Xylulose 5-phosphate (R01639, EC 2.7.1.17). Catalysed by xylulokinase: xylB (V8L73_18100).
  D-Glucose 1-phosphate => UDP-glucose. UTP + D-Glucose 1-phosphate <=> Diphosphate + UDP-glucose (R00289, EC 2.7.7.9). Catalysed by UTP--glucose-1-phosphate uridylyltransferase: galU (V8L73_07955).
  D-Xylose <=> D-Xylulose (R01432, EC 5.3.1.5). Catalysed by xylose isomerase: xylA (V8L73_18095).
  D-Ribulose 5-phosphate <=> D-Xylulose 5-phosphate (R01529, EC 5.1.3.1). Catalysed by ribulose-phosphate 3-epimerase: rpe (V8L73_01875).
  D-Ribulose <=> D-Ribulose 5-phosphate. ATP + D-Ribulose <=> ADP + D-Ribulose 5-phosphate (R01526, EC 2.7.1.16). Catalysed by L-ribulokinase: V8L73_12545.
  L-Arabinose <=> L-Ribulose (R01761, EC 5.3.1.4). Catalysed by L-arabinose isomerase: araA (V8L73_12540).
  L-Ribulose <=> L-Ribulose 5-phosphate. ATP + L-Ribulose <=> ADP + L-Ribulose 5-phosphate (R02439, EC 2.7.1.16). Catalysed by L-ribulokinase: V8L73_12545.
  L-Ribulose 5-phosphate <=> D-Xylulose 5-phosphate (R05850, EC 5.1.3.4). Catalysed by L-ribulose-5-phosphate 4-epimerase: araD (V8L73_12535).
